Tricarboxylic acid cycle in Leishmania donovani

Class: Carbohydrate metabolism. Proteins placed by automatic annotation (unreviewed entries).

Sub-pathway: succinate from succinyl-CoA (ligase route)
Step 1 of 1: succinate--CoA ligase (ADP-forming) (EC 6.2.1.5). Genes: LdCL_250028000 (A0A3Q8IFF5), LdCL_360037400 (A0A3S7XB31)
  succinate + ATP + CoA = succinyl-CoA + ADP + phosphate [RHEA:17661]

Sub-pathway: fumarate from succinate (eukaryal route)
Step 1 of 1: succinate dehydrogenase (EC 1.3.5.1). Genes: LdCL_240022100 (A0A3Q8ID36)
  a quinone + succinate = fumarate + a quinol [RHEA:40523]
